Pathway: Toll and Imd signaling pathway - Capricornis sumatraensis (Sumatran serow)
KEGG pathway csum04624
Organism: Capricornis sumatraensis (Sumatran serow) (Eukaryotes > Animals > Mammals > Artiodactyla)
Derived from the reference map by orthology, which does not show that the pathway is active here.
Class: Organismal Systems > Immune system

Interactions and regulation (reference wiring, genes placed by orthology):
- IRAK4 binds MYD88 and IRAK1.
- IRAK1 phosphorylates NFKBIA.
- NFKBIA binds REL.
- BTRC/FBXW11 activates NFKBIA by ubiquitination.
- DUOX2/DUOX1 activates Hydrogen peroxide.
- MAP3K4 activates MAP2K3 by phosphorylation.
- MAP2K3 activates MAPK14 group (MAPK14, MAPK13, MAPK11, MAPK12) by phosphorylation.
- MAPK14 group activates ATF2 by phosphorylation.
- UBE2D3 group (UBE2D3, UBE2D2, UBE2D4, 138072310 [UBE2D], 138072371 [UBE2D], 138075672 [UBE2D]) binds UBE2V2 group (UBE2V2, UBE2V1, 138071845 [UBE2V], 138073402 [UBE2V]) and BIRC2/BIRC3.
- UBE2V2 group binds UBE2N.
- BIRC2/BIRC3 binds UBE2N.
- BIRC2/BIRC3 binds CASP8 (ubiquitination).
- CASP8 binds FADD.
- MAP3K7 activates MAP2K7 by phosphorylation.
- MAP3K7 binds TAB2.
- MAP2K7 activates MAPK10/MAPK9/MAPK8 by phosphorylation.
- IKBKB activates NFKB1 by phosphorylation.
- FAF1 inhibits NFKB1.

Genes:
- PGLYRP4 (138073570): peptidoglycan recognition protein [K01446]
- PGLYRP2 (138085835): peptidoglycan recognition protein [K01446]
- PGLYRP1 (138096266): peptidoglycan recognition protein [K01446]
- PGLYRP3 (138098005): peptidoglycan recognition protein [K01446]
- FADD (138084104): FAS-associated death domain protein [K02373]
- NFKB1 (138082416): nuclear factor NF-kappa-B p105 subunit [K02580]
- BTRC (138070137): F-box and WD-40 domain protein 1/11 [K03362]
- FBXW11 (138094703): F-box and WD-40 domain protein 1/11 [K03362]
- CASP8 (138075376): caspase 8 [K04398; EC 3.4.22.61]
- TAB2 (138089527): TAK1-binding protein 2 [K04404]
- MAP3K7 (138089456): mitogen-activated protein kinase kinase kinase 7 [K04427; EC 2.7.11.25]
- MAP3K4 (138089600): mitogen-activated protein kinase kinase kinase 4 [K04428; EC 2.7.11.25]
- MAP2K7 (138085139): mitogen-activated protein kinase kinase 7 [K04431; EC 2.7.12.2]
- MAP2K3 (138083023): mitogen-activated protein kinase kinase 3 [K04432; EC 2.7.12.2]
- MAPK10 (138081771): mitogen-activated protein kinase 8/9/10 (c-Jun N-terminal kinase) [K04440; EC 2.7.11.24]
- MAPK9 (138085763): mitogen-activated protein kinase 8/9/10 (c-Jun N-terminal kinase) [K04440; EC 2.7.11.24]
- MAPK8 (138087827): mitogen-activated protein kinase 8/9/10 (c-Jun N-terminal kinase) [K04440; EC 2.7.11.24]
- MAPK14 (138069551): p38 MAP kinase [K04441; EC 2.7.11.24]
- MAPK13 (138069798): p38 MAP kinase [K04441; EC 2.7.11.24]
- MAPK11 (138077601): p38 MAP kinase [K04441; EC 2.7.11.24]
- MAPK12 (138078430): p38 MAP kinase [K04441; EC 2.7.11.24]
- JUN (138072648): transcription factor AP-1 [K04448]
- ATF2 (138077037): cyclic AMP-dependent transcription factor ATF-2 [K04450]
- MYD88 (138087087): myeloid differentiation primary response protein MyD88 [K04729]
- IRAK1 (138070875): interleukin-1 receptor-associated kinase 1 [K04730; EC 2.7.11.1]
- IRAK4 (138078086): interleukin-1 receptor-associated kinase 4 [K04733; EC 2.7.11.1]
- NFKBIA (138095131): NF-kappa-B inhibitor alpha [K04734]
- 138072310: ubiquitin-conjugating enzyme E2 D [K06689; EC 2.3.2.23]
- 138072371: ubiquitin-conjugating enzyme E2 D [K06689; EC 2.3.2.23]
- 138075672: ubiquitin-conjugating enzyme E2 D [K06689; EC 2.3.2.23]
- UBE2D3 (138082427): ubiquitin-conjugating enzyme E2 D [K06689; EC 2.3.2.23]
- UBE2D2 (138086384): ubiquitin-conjugating enzyme E2 D [K06689; EC 2.3.2.23]
- UBE2D4 (138087084): ubiquitin-conjugating enzyme E2 D [K06689; EC 2.3.2.23]
- IKBKB (138077783): inhibitor of nuclear factor kappa-B kinase subunit beta [K07209; EC 2.7.11.10]
- REL (138075241): c-Rel proto-oncogene protein [K09254]
- ANK2 (138081776): ankyrin-2 [K09255]
- UBE2N (138078128): ubiquitin-conjugating enzyme E2 N [K10580; EC 2.3.2.23]
- 138071845: ubiquitin-conjugating enzyme E2 variant [K10704]
- 138073402: ubiquitin-conjugating enzyme E2 variant [K10704]
- UBE2V2 (138088447): ubiquitin-conjugating enzyme E2 variant [K10704]
- UBE2V1 (138091058): ubiquitin-conjugating enzyme E2 variant [K10704]
- DUOX2 (138074373): dual oxidase [K13411; EC 1.6.3.1, 1.11.1.-]
- DUOX1 (138074387): dual oxidase [K13411; EC 1.6.3.1, 1.11.1.-]
- BIRC2 (138092359): baculoviral IAP repeat-containing protein 2/3 [K16060]
- BIRC3 (138092468): baculoviral IAP repeat-containing protein 2/3 [K16060]
- FAF1 (138073147): FAS-associated factor 1 [K20703]
